EMBL GEMs Acidovorax soli DSM 25157: Cysteine Metabolism
Organism: Acidovorax soli DSM 25157
13 reactions and 16 genes.
The model file names no subsystems; reactions are grouped by the subsystem or pathway that their identifiers have in BiGG, VMH, KEGG or MetaCyc, so a group may be only a fragment of its pathway.

1. Alanyl aminopeptidase (cys-gly), EC 3.4.13.18
   Cys-Gly + H2O -> L-Cysteine + Glycine  (cytosol)
   Genes: WP_092696728.1 or BLW02_RS11025 or BLW02_RS11945

2. Cysteine synthase  Thiosulfate, EC 2.5.1.47, 2.5.1.49, 4.2.99.8
   O-Acetyl-L-serine + Reduced thioredoxin + Thiosulfate <-> Acetate + L-Cysteine + H+ + Sulfite + Oxidized thioredoxin  (cytosol)
   Genes: cysK

3. Cysteine Desulfhydrase, EC 4.4.1.8
   L-Cysteine + H2O -> Hydrogen sulfide + Ammonium + Pyruvate  (cytosol)
   Genes: BLW02_RS10025

4. Cysteine synthase, EC 2.5.1.65
   O-Acetyl-L-serine + Hydrogen sulfide -> Acetate + L-Cysteine + H+  (cytosol)
   Genes: cysK or BLW02_RS15625 or cysM

5. Cysteine desulfurase
   L-Cysteine -> L-Alanine + Sulfur  (cytosol)
   Genes: BLW02_RS11945

6. Cysteine synthase, EC 2.5.1.47, 2.5.1.65
   O-Acetyl-L-serine + Hydrogen sulfide -> Acetate + L-Cysteine  (cytosol)
   Genes: cysK

7. Sulfate adenyltransferase, EC 2.7.7.4
   ATP + GTP + H2O + Sulfate -> Adenosine 5'-phosphosulfate + GDP + Phosphate + Diphosphate  (cytosol)
   Genes: tuf

8. Adenylyl-sulfate kinase, EC 2.7.1.25
   Adenosine 5'-phosphosulfate + ATP -> ADP + H+ + 3'-Phosphoadenylyl sulfate  (cytosol)
   Genes: WP_092696589.1

9. Phosphoadenylyl-sulfate reductase (thioredoxin), EC 1.8.4.8
   3'-Phosphoadenylyl sulfate + Reduced thioredoxin -> 2 H+ + Adenosine 3',5'-bisphosphate + Sulfite + Oxidized thioredoxin  (cytosol)
   Genes: trxA or BLW02_RS01525 or trxA or (trxA and BLW02_RS01525) or (BLW02_RS01525 and trxA)

10. 3',5'-bisphosphate nucleotidase, EC 3.1.3.7
   H2O + Adenosine 3',5'-bisphosphate -> AMP + Phosphate  (cytosol)
   Genes: surE

11. Phosphoadenylyl-sulfate reductase (glutaredoxin), EC 1.8.4.8
   Glutaredoxin (reduced) + 3'-Phosphoadenylyl sulfate -> Glutaredoxin (oxidized) + 2 H+ + Adenosine 3',5'-bisphosphate + Sulfite  (cytosol)
   Genes: grxD or BLW02_RS01525 or grxC or (grxD and BLW02_RS01525) or (BLW02_RS01525 and grxC)

12. Serine O-acetyltransferase, EC 2.3.1.30
   Acetyl-CoA + L-Serine <-> O-Acetyl-L-serine + Coenzyme A  (cytosol)
   Genes: sufT or cysE

13. O-acetyl-L-serine sulfhydrylase, EC 2.5.1.47
   O-Acetyl-L-serine + Thiosulfate -> Acetate + S-Sulfo-L-cysteine  (cytosol)
   Genes: cysK or cysM

Genes: WP_092696589.1, cysK, WP_092696728.1, BLW02_RS11025, BLW02_RS11945, surE, BLW02_RS10025, BLW02_RS15625, cysM, trxA, BLW02_RS01525, grxD, grxC, tuf, sufT, cysE